Pathway: Vitamin B6 metabolism - Pseudocitrobacter corydidari
KEGG pathway psgc00750
Organism: Pseudocitrobacter corydidari (Prokaryotes > Bacteria > Enterobacteria > Pseudocitrobacter)
The steps and any description are KEGG's general ones. This genome's genes are matched to them by orthology.
Class: Metabolism > Metabolism of cofactors and vitamins

## Pyridoxal phosphate biosynthesis, erythrose-4P => pyridoxal-P (module M00124, complete in this genome)
(1) D-Erythrose 4-phosphate <=> 4-Phospho-D-erythronate. D-Erythrose 4-phosphate + NAD+ + H2O <=> 4-Phospho-D-erythronate + NADH + H+ (R01825, EC 1.2.1.72). Catalysed by D-erythrose 4-phosphate dehydrogenase: epd (G163CM_44060).
(2) 4-Phospho-D-erythronate <=> 2-Oxo-3-hydroxy-4-phosphobutanoate. 4-Phospho-D-erythronate + NAD+ <=> 2-Oxo-3-hydroxy-4-phosphobutanoate + NADH + H+ (R04210, EC 1.1.1.290). Catalysed by erythronate-4-phosphate dehydrogenase: pdxB (G163CM_03230).
(3) 2-Oxo-3-hydroxy-4-phosphobutanoate <=> O-Phospho-4-hydroxy-L-threonine. O-Phospho-4-hydroxy-L-threonine + 2-Oxoglutarate <=> 2-Oxo-3-hydroxy-4-phosphobutanoate + L-Glutamate (R05085, EC 2.6.1.52). Catalysed by phosphoserine aminotransferase: serC (G163CM_18860).
(4) O-Phospho-4-hydroxy-L-threonine => 2-Amino-3-oxo-4-phosphonooxybutyrate. O-Phospho-4-hydroxy-L-threonine + NAD+ <=> 2-Amino-3-oxo-4-phosphonooxybutyrate + NADH + H+ (R05681, EC 1.1.1.262). Catalysed by 4-hydroxythreonine-4-phosphate dehydrogenase: pdxA (G163CM_28500).
(5) 2-Amino-3-oxo-4-phosphonooxybutyrate => 3-Amino-2-oxopropyl phosphate. 2-Amino-3-oxo-4-phosphonooxybutyrate <=> 3-Amino-2-oxopropyl phosphate + CO2 (R07406, EC 1.1.1.262). Catalysed by 4-hydroxythreonine-4-phosphate dehydrogenase: pdxA.
(6) 3-Amino-2-oxopropyl phosphate => Pyridoxine phosphate. 3-Amino-2-oxopropyl phosphate + 1-Deoxy-D-xylulose 5-phosphate <=> Pyridoxine phosphate + Orthophosphate + 2 H2O (R05838, EC 2.6.99.2). Catalysed by pyridoxine 5-phosphate synthase: pdxJ (G163CM_00990).
(7) Pyridoxine phosphate => Pyridoxal phosphate. Pyridoxine phosphate + Oxygen <=> Hydrogen peroxide + Pyridoxal phosphate (R00278, EC 1.4.3.5). Catalysed by pyridoxamine 5'-phosphate oxidase: pdxH (G163CM_10680).

## Further reactions
O-Phospho-4-hydroxy-L-threonine => 4-Hydroxy-L-threonine. O-Phospho-4-hydroxy-L-threonine + H2O <=> 4-Hydroxy-L-threonine + Orthophosphate (R05086, EC 4.2.3.1). Catalysed by threonine synthase: thrC (G163CM_29040).
Pyridoxine <=> Pyridoxal. Pyridoxine + NADP+ <=> Pyridoxal + NADPH + H+ (R01708, EC 1.1.1.65). Catalysed by pyridoxine 4-dehydrogenase: pdxI (G163CM_13670).
Pyridoxal => Pyridoxal phosphate. ATP + Pyridoxal <=> ADP + Pyridoxal phosphate (R00174, EC 2.7.1.35). Catalysed by pyridoxine kinase: pdxK (G163CM_02120).
Pyridoxine <=> Pyridoxal. Pyridoxine + Oxygen <=> Pyridoxal + Hydrogen peroxide (R01711, EC 1.4.3.5). Catalysed by pyridoxamine 5'-phosphate oxidase: pdxH.
Pyridoxine => Pyridoxine phosphate. ATP + Pyridoxine <=> ADP + Pyridoxine phosphate (R01909, EC 2.7.1.35). Catalysed by pyridoxine kinase: pdxK.
Pyridoxamine phosphate => Pyridoxal phosphate. Pyridoxamine phosphate + H2O + Oxygen <=> Pyridoxal phosphate + Ammonia + Hydrogen peroxide (R00277, EC 1.4.3.5). Catalysed by pyridoxamine 5'-phosphate oxidase: pdxH.
Pyridoxamine <=> Pyridoxal. Pyridoxamine + H2O + Oxygen <=> Pyridoxal + Ammonia + Hydrogen peroxide (R01710, EC 1.4.3.5). Catalysed by pyridoxamine 5'-phosphate oxidase: pdxH.
Pyridoxamine => Pyridoxamine phosphate. ATP + Pyridoxamine <=> ADP + Pyridoxamine phosphate (R02493, EC 2.7.1.35). Catalysed by pyridoxine kinase: pdxK.

## Modules complete in this genome
Pyridoxal phosphate biosynthesis, erythrose-4P => pyridoxal-P (M00124)
